MapMan bin: Protein modification > phosphorylation > CAMK protein kinase superfamily > SNF1-related SnRK1 kinase complex
Species: Setaria viridis
Database: MapMan bin assignment (PLAZA 5.0)
Identifier: 18.4.5.1
Parent bin: Protein modification > phosphorylation > CAMK protein kinase superfamily
Child terms with annotated genes: Protein modification > phosphorylation > CAMK protein kinase superfamily > SNF1-related SnRK1 kinase complex > catalytic subunit alpha (3); Protein modification > phosphorylation > CAMK protein kinase superfamily > SNF1-related SnRK1 kinase complex > regulatory subunit beta (4); Protein modification > phosphorylation > CAMK protein kinase superfamily > SNF1-related SnRK1 kinase complex > regulatory subunit gamma (4); Protein modification > phosphorylation > CAMK protein kinase superfamily > SNF1-related SnRK1 kinase complex > regulatory subunit betagamma (2)

Protein modification > phosphorylation > CAMK protein kinase superfamily > SNF1-related SnRK1 kinase complex > catalytic subunit alpha (3):
- LOC117841056 (serine/threonine protein kinase OSK3)
- LOC117848449 (serine/threonine protein kinase OSK1)
- LOC117857818 (serine/threonine protein kinase OSK1)

Protein modification > phosphorylation > CAMK protein kinase superfamily > SNF1-related SnRK1 kinase complex > regulatory subunit beta (4):
- LOC117845837 (SNF1-related protein kinase regulatory subunit beta-1)
- LOC117848694 (SNF1-related protein kinase regulatory subunit beta-1)
- LOC140222343 (SNF1-related protein kinase regulatory subunit beta-3)
- LOC117838864 (SNF1-related protein kinase regulatory subunit beta-1)

Protein modification > phosphorylation > CAMK protein kinase superfamily > SNF1-related SnRK1 kinase complex > regulatory subunit gamma (4):
LOC117858995, LOC117856058, LOC117854729, LOC117865958

Protein modification > phosphorylation > CAMK protein kinase superfamily > SNF1-related SnRK1 kinase complex > regulatory subunit betagamma (2):
LOC117838224, LOC117863464
